A KEGG organism pathway
Organism: Glacieibacterium megasporae (Prokaryotes > Bacteria > Alphaproteobacteria > Glacieibacterium)
Projected from a reference pathway through KEGG orthologs, so not all of it need apply to this organism.

Reactions
  5-Oxopentanoate <=> Glutarate. 5-Oxopentanoate + NAD+ + H2O <=> Glutarate + NADH + H+ (R02401, EC 1.2.1.20). Catalysed by succinate-semialdehyde dehydrogenase / glutarate-semialdehyde dehydrogenase: KTC28_18650, KTC28_20010.
  Glutarate => Glutaryl-CoA. Glutarate + Succinyl-CoA <=> Glutaryl-CoA + Succinate (R13035, EC 2.8.3.-). Catalysed by glutaryl-CoA transferase: KTC28_07115.
  Glutaryl-CoA => Crotonoyl-CoA. Glutaryl-CoA + Electron-transferring flavoprotein <=> Crotonoyl-CoA + Reduced electron-transferring flavoprotein + CO2 (R02488, EC 1.3.8.6). Catalysed by glutaryl-CoA dehydrogenase: KTC28_06650.
  Crotonoyl-CoA => (S)-3-Hydroxybutanoyl-CoA. (S)-3-Hydroxybutanoyl-CoA <=> Crotonoyl-CoA + H2O (R03026, EC 4.2.1.17). Catalysed by enoyl-CoA hydratase: KTC28_00490, KTC28_01730; 3-hydroxyacyl-CoA dehydrogenase / enoyl-CoA hydratase / 3-hydroxybutyryl-CoA epimerase: KTC28_17595.
  (S)-3-Hydroxybutanoyl-CoA <=> Acetoacetyl-CoA. (S)-3-Hydroxybutanoyl-CoA + NAD+ <=> Acetoacetyl-CoA + NADH + H+ (R01975, EC 1.1.1.35). Catalysed by 3-hydroxyacyl-CoA dehydrogenase / enoyl-CoA hydratase / 3-hydroxybutyryl-CoA epimerase: KTC28_17595.
  Acetoacetyl-CoA => Acetyl-CoA. 2 Acetyl-CoA <=> CoA + Acetoacetyl-CoA (R00238, EC 2.3.1.9). Catalysed by acetyl-CoA C-acetyltransferase: KTC28_00645, KTC28_03125, KTC28_03155, KTC28_07365, KTC28_09405, KTC28_17600.
  [Dihydrolipoyllysine-residue succinyltransferase] S-glutaryldihydrolipoyllysine => Glutaryl-CoA. Glutaryl-CoA + Enzyme N6-(dihydrolipoyl)lysine <=> CoA + [Dihydrolipoyllysine-residue succinyltransferase] S-glutaryldihydrolipoyllysine (R02571, EC 2.3.1.61). Catalysed by 2-oxoglutarate dehydrogenase E2 component (dihydrolipoamide succinyltransferase): odhB (KTC28_15355).
  Enzyme N6-(dihydrolipoyl)lysine => Enzyme N6-(lipoyl)lysine. Enzyme N6-(dihydrolipoyl)lysine + NAD+ <=> Enzyme N6-(lipoyl)lysine + NADH + H+ (R07618, EC 1.8.1.4). Catalysed by dihydrolipoyl dehydrogenase: lpdA (KTC28_13980), lpdA (KTC28_15345).
  D-Lysine <=> 6-Amino-2-oxohexanoate. D-Lysine + 2-Oxo acid <=> 6-Amino-2-oxohexanoate + D-Amino acid (R02851, EC 2.6.1.21). Catalysed by D-alanine transaminase: KTC28_16595.
  4-Trimethylammoniobutanal => 4-Trimethylammoniobutanoate. 4-Trimethylammoniobutanal + NAD+ + H2O <=> 4-Trimethylammoniobutanoate + NADH + H+ (R03283, EC 1.2.1.3). Catalysed by aldehyde dehydrogenase (NAD+): KTC28_09220.

Compounds on the reference map, across all species
Acetyl-CoA; 2-Oxoglutarate; Glycine; Succinate; L-Lysine; Thiamin diphosphate; Butanoyl-CoA; Acetoacetate; 2-Oxoadipate; Acetoacetyl-CoA; L-Pipecolate; 5-Aminopentanoate; N6-(L-1,3-Dicarboxypropyl)-L-lysine; (S)-2,3,4,5-Tetrahydropyridine-2-carboxylate; Carnitine; Glutarate; Glutaryl-CoA; D-Lysine; Crotonoyl-CoA; L-2-Aminoadipate; 5-Aminopentanamide; (R)-2-Hydroxyglutarate; (3S)-3,6-Diaminohexanoate; (S)-3-Hydroxybutanoyl-CoA; 4-Trimethylammoniobutanal; 4-Trimethylammoniobutanoate; (3S,5S)-3,5-Diaminohexanoate; Procollagen 5-hydroxy-L-lysine; (3S)-3-Hydroxy-N6,N6,N6-trimethyl-L-lysine; Cadaverine; Protein lysine; N6-Acetyl-L-lysine; 5-Acetamidopentanoate; (S)-2-Hydroxyglutarate; 6-Amino-2-oxohexanoate; 5-Oxopentanoate; 5-Phosphooxy-L-lysine; (S)-5-Amino-3-oxohexanoic acid; N6,N6,N6-Trimethyl-L-lysine; D-Lysopine; L-2-Aminoadipate 6-semialdehyde; Delta1-Piperideine-2-carboxylate; 5-(D-Galactosyloxy)-L-lysine-procollagen; (2R,5S)-2,5-Diaminohexanoate; L-3-Aminobutyryl-CoA; Protein N6-methyl-L-lysine; Protein N6,N6-dimethyl-L-lysine; Protein N6,N6,N6-trimethyl-L-lysine; 6-Acetamido-2-oxohexanoate; 2-Amino-5-oxohexanoate; [Dihydrolipoyllysine-residue succinyltransferase] S-glutaryldihydrolipoyllysine; 5-Aminopentanal; Enzyme N6-(lipoyl)lysine; Enzyme N6-(dihydrolipoyl)lysine; L-Hydroxylysine; 4-Carboxy-1-hydroxybutyryl-ThPP

This pathway is Lysine degradation - Glacieibacterium megasporae.
KEGG pathway pmea00310
Class: Metabolism > Amino acid metabolism

Related pathways
  Citrate cycle (TCA cycle); Lysine biosynthesis; Biotin metabolism
